One subsystem of EMBL GEMs Desulfuromusa kysingii DSM 7343, a genome-scale metabolic model of Desulfuromusa kysingii DSM 7343: 106 reactions and 56 genes.
The model file names no subsystems; reactions are grouped by the subsystem or pathway that their identifiers have in BiGG, VMH, KEGG or MetaCyc, so a group may be only a fragment of its pathway.

reaction | equation | compartment | EC | gene rule | PMID
1,2 diacylglycerol transport via flipping (periplasm to cytoplasm, n-C12:0) | 1,2-Diacyl-sn-glycerol (didodecanoyl, n-C12:0) [periplasm] → 1,2-Diacyl-sn-glycerol (didodecanoyl, n-C12:0) [cytosol] | several | - | - | -
1,2 diacylglycerol transport via flipping (periplasm to cytoplasm, n-C14:0) | 1,2-Diacyl-sn-glycerol (ditetradecanoyl, n-C14:0) [periplasm] → 1,2-Diacyl-sn-glycerol (ditetradecanoyl, n-C14:0) [cytosol] | several | - | - | -
1,2 diacylglycerol transport via flipping (periplasm to cytoplasm, n-C14:1) | 1,2-Diacyl-sn-glycerol (ditetradec-7-enoyl, n-C14:1) [periplasm] → 1,2-Diacyl-sn-glycerol (ditetradec-7-enoyl, n-C14:1) [cytosol] | several | - | - | -
1,2 diacylglycerol transport via flipping (periplasm to cytoplasm, n-C16:0) | 1,2-Diacyl-sn-glycerol (dihexadecanoyl, n-C16:0) [periplasm] → 1,2-Diacyl-sn-glycerol (dihexadecanoyl, n-C16:0) [cytosol] | several | - | - | -
1,2 diacylglycerol transport via flipping (periplasm to cytoplasm, n-C16:1) | 1,2-Diacyl-sn-glycerol (dihexadec-9-enoyl, n-C16:1) [periplasm] → 1,2-Diacyl-sn-glycerol (dihexadec-9-enoyl, n-C16:1) [cytosol] | several | - | - | -
1,2 diacylglycerol transport via flipping (periplasm to cytoplasm, n-C18:0) | 1,2-Diacyl-sn-glycerol (dioctadecanoyl, n-C18:0) [periplasm] → 1,2-Diacyl-sn-glycerol (dioctadecanoyl, n-C18:0) [cytosol] | several | - | - | -
1,2 diacylglycerol transport via flipping (periplasm to cytoplasm, n-C18:1) | 1,2-Diacyl-sn-glycerol (dioctadec-11-enoyl, n-C18:1) [periplasm] → 1,2-Diacyl-sn-glycerol (dioctadec-11-enoyl, n-C18:1) [cytosol] | several | - | - | -
4 hydroxyphenylacetate transport in via proton symport periplasm | H+ [periplasm] + 4-Hydroxyphenylacetate [periplasm] → H+ [cytosol] + 4-Hydroxyphenylacetate [cytosol] | several | - | WP_092344396.1 or WP_092347725.1 | -
Acetate reversible transport via proton symport (periplasm) | Acetate [periplasm] + H+ [periplasm] ⇌ Acetate [cytosol] + H+ [cytosol] | several | - | WP_092344816.1 or WP_092344880.1 | -
Na+/Acetate symport (periplasm) | Acetate [periplasm] + Sodium [periplasm] ⇌ Acetate [cytosol] + Sodium [cytosol] | several | - | WP_092344816.1 or WP_092344880.1 | -
D-alanyl-D-alanine (DalaDala) transport via ABC system (periplasm) | ATP [cytosol] + H2O [cytosol] + D-Alanyl-D-alanine [periplasm] → ADP [cytosol] + D-Alanyl-D-alanine [cytosol] + H+ [cytosol] + Phosphate [cytosol] | several | - | (WP_092343892.1 and WP_092343893.1 and WP_092343894.1 and WP_092343895.1 and WP_092343896.1) or (WP_092343892.1 and WP_092343894.1 and WP_092343895.1 and WP_092343896.1 and WP_092345740.1) | -
Arsenite transporter via sodium antiport (periplasm) | Arsenite [cytosol] + Sodium [periplasm] → Sodium [cytosol] + Arsenite [periplasm] | several | - | WP_092350457.1 | -
L-aspartate transport via ABC system (periplasm) | ATP [cytosol] + H2O [cytosol] + L-Aspartate [periplasm] → ADP [cytosol] + L-Aspartate [cytosol] + H+ [cytosol] + Phosphate [cytosol] | several | 3.6.3.21 | WP_092344926.1 and WP_092344928.1 and WP_092344930.1 and WP_092344932.1 | -
L-asparate transport via proton symport (3 H) (periplasm) | L-Aspartate [periplasm] + 3 H+ [periplasm] → L-Aspartate [cytosol] + 3 H+ [cytosol] | several | - | WP_092345045.1 | -
Butyrate transport via proton symport, reversible (periplasm) | Butyrate (n-C4:0) [periplasm] + H+ [periplasm] ⇌ Butyrate (n-C4:0) [cytosol] + H+ [cytosol] | several | - | WP_092344816.1 or WP_092344880.1 | -
Butyrate transport via sodium symport (periplasm) | Butyrate (n-C4:0) [periplasm] + Sodium [periplasm] → Butyrate (n-C4:0) [cytosol] + Sodium [cytosol] | several | - | WP_092344816.1 or WP_092344880.1 | -
L-Cysteinylglycine (Cys-Gly) transport via ABC system (periplasm) | ATP [cytosol] + H2O [cytosol] + Cys-Gly [periplasm] → ADP [cytosol] + Cys-Gly [cytosol] + H+ [cytosol] + Phosphate [cytosol] | several | - | (WP_092343892.1 and WP_092343893.1 and WP_092343894.1 and WP_092343895.1 and WP_092343896.1) or (WP_092343892.1 and WP_092343894.1 and WP_092343895.1 and WP_092343896.1 and WP_092345740.1) | -
Choline transport via proton symport (periplasm) | Choline [periplasm] + H+ [periplasm] → Choline [cytosol] + H+ [cytosol] | several | - | WP_092348937.1 | -
CO2 transporter via diffusion (periplasm) | CO2 [periplasm] ⇌ CO2 [cytosol] | several | - | none (spontaneous) | -
L-carnitine transport via ABC system (periplasm) | ATP [cytosol] + H2O [cytosol] + L-Carnitine [periplasm] → ADP [cytosol] + L-Carnitine [cytosol] + H+ [cytosol] + Phosphate [cytosol] | several | - | WP_092348019.1 and WP_092348022.1 and WP_092348024.1 | -
L-carnitine outward transport (H+ antiport) | L-Carnitine [periplasm] + H+ [periplasm] ⇌ L-Carnitine [cytosol] + H+ [cytosol] | several | - | - | -
D-alanine transport in via proton symport (periplasm) | D-Alanine [periplasm] + H+ [periplasm] → D-Alanine [cytosol] + H+ [cytosol] | several | - | - | -
Ethanol reversible transport via diffusion (periplasm) | Ethanol [periplasm] ⇌ Ethanol [cytosol] | several | - | none (spontaneous) | -
Fatty-acid--CoA ligase (isobutanoate transport via vectoral Co-A coupling) | ATP [cytosol] + CoA [cytosol] + H+ [periplasm] + Isobutyrate [periplasm] → AMP [cytosol] + H+ [cytosol] + Diphosphate [cytosol] + Isobutyryl-CoA [cytosol] | several | - | - | -
Iron (II) transport via ABC system (GTP) (periplasm) | GTP [cytosol] + H2O [cytosol] + Fe2+ [periplasm] → Fe2+ [cytosol] + GDP [cytosol] + H+ [cytosol] + Phosphate [cytosol] | several | - | WP_092348758.1 | -
Iron (III) transport via ABC system (GTP) (periplasm) | GTP [cytosol] + H2O [cytosol] + Fe3+ [periplasm] → Fe3+ [cytosol] + GDP [cytosol] + H+ [cytosol] + Phosphate [cytosol] | several | - | WP_092348758.1 | -
Enterochelin transport (secretion) | Enterochelin [cytosol] + H+ [periplasm] → H+ [cytosol] + Enterochelin [periplasm] | several | - | - | -
Fumarate transport via proton symport (3 H) (periplasm) | Fumarate [periplasm] + 3 H+ [periplasm] → Fumarate [cytosol] + 3 H+ [cytosol] | several | - | WP_092344995.1 or WP_092345045.1 or WP_092350151.1 | -
Succinate:fumarate antiporter (periplasm) | Succinate [cytosol] + Fumarate [periplasm] ⇌ Fumarate [cytosol] + Succinate [periplasm] | several | - | WP_092344995.1 or WP_092345045.1 or WP_092350151.1 | -
Succintate transport via proton symport (3 H) (periplasm) | 3 H+ [periplasm] + Succinate [periplasm] → 3 H+ [cytosol] + Succinate [cytosol] | several | - | WP_092345045.1 | -
Sn-glycerol-3-phosphocholine transport via ABC system (periplasm) | ATP [cytosol] + H2O [cytosol] + Sn-Glycero-3-phosphocholine [periplasm] → ADP [cytosol] + Sn-Glycero-3-phosphocholine [cytosol] + H+ [cytosol] + Phosphate [cytosol] | several | - | WP_092347409.1 and WP_092347412.1 and WP_092347797.1 and WP_092347799.1 | -
Sn-glycerol-3-phosphoethanolamine transport via ABC system (periplasm) | ATP [cytosol] + H2O [cytosol] + Sn-Glycero-3-phosphoethanolamine [periplasm] → ADP [cytosol] + Sn-Glycero-3-phosphoethanolamine [cytosol] + H+ [cytosol] + Phosphate [cytosol] | several | - | WP_092347409.1 and WP_092347412.1 and WP_092347797.1 and WP_092347799.1 | -
Sn-glycerol-3-phosphoglycerol transport via ABC system (periplasm) | ATP [cytosol] + H2O [cytosol] + Glycerophosphoglycerol [periplasm] → ADP [cytosol] + Glycerophosphoglycerol [cytosol] + H+ [cytosol] + Phosphate [cytosol] | several | - | WP_092347409.1 and WP_092347412.1 and WP_092347797.1 and WP_092347799.1 | -
L-glutamate transport via ABC system (periplasm) | ATP [cytosol] + H2O [cytosol] + L-Glutamate [periplasm] → ADP [cytosol] + L-Glutamate [cytosol] + H+ [cytosol] + Phosphate [cytosol] | several | 3.6.3.21 | WP_092344926.1 and WP_092344928.1 and WP_092344930.1 and WP_092344932.1 | -
L-glutamate transport via proton symport, reversible (periplasm) | L-Glutamate [periplasm] + H+ [periplasm] ⇌ L-Glutamate [cytosol] + H+ [cytosol] | several | - | - | -
Sn-Glycerol 3-phosphate transport via ABC system (periplasm) | ATP [cytosol] + H2O [cytosol] + Glycerol 3-phosphate [periplasm] → ADP [cytosol] + Glycerol 3-phosphate [cytosol] + H+ [cytosol] + Phosphate [cytosol] | several | 3.6.3.20 | WP_092347409.1 and WP_092347412.1 and WP_092347797.1 and WP_092347799.1 | -
Glycolate transport via proton symport, reversible (periplasm) | Glycolate [periplasm] + H+ [periplasm] ⇌ Glycolate [cytosol] + H+ [cytosol] | several | - | - | -
Glycolate transport via sodium symport (periplasm) | Glycolate [periplasm] + Sodium [periplasm] → Glycolate [cytosol] + Sodium [cytosol] | several | - | WP_092344816.1 | -
Glycerol transport via channel (periplasm) | Glycerol [cytosol] ⇌ Glycerol [periplasm] | several | - | none (spontaneous) | -
Guanine transport via diffusion (periplasm) | Guanine [periplasm] ⇌ Guanine [cytosol] | several | - | - | -
H2O transport via diffusion (periplasm) | H2O [periplasm] ⇌ H2O [cytosol] | several | - | none (spontaneous) | -
L-histidine transport via ABC system (periplasm) | ATP [cytosol] + H2O [cytosol] + L-Histidine [periplasm] → ADP [cytosol] + H+ [cytosol] + L-Histidine [cytosol] + Phosphate [cytosol] | several | 3.6.3.21 | WP_092344926.1 and WP_092344928.1 and WP_092344930.1 and WP_092344932.1 | -
L-isoleucine transport via ABC system (periplasm) | ATP [cytosol] + H2O [cytosol] + L-Isoleucine [periplasm] → ADP [cytosol] + H+ [cytosol] + L-Isoleucine [cytosol] + Phosphate [cytosol] | several | - | (WP_092344926.1 and WP_092344928.1 and WP_092344930.1 and WP_092344932.1) or (WP_092344948.1 and WP_092348686.1 and WP_092348689.1 and WP_092348693.1 and WP_092349191.1) or (WP_092347328.1 and WP_092347343.1 and WP_092347352.1 and WP_092348683.1 and WP_092349201.1) or (WP_092348683.1 and WP_092348686.1 and WP_092348689.1 and WP_092348693.1 and WP_092348696.1) or (WP_092348683.1 and WP_092348686.1 and WP_092348689.1 and WP_092348693.1 and WP_092349191.1) | -
KDO(2)-lipid IV A transport via ABC system (periplasm) | ATP [cytosol] + H2O [cytosol] + KDO(2)-lipid IV(A) [cytosol] → ADP [cytosol] + H+ [cytosol] + Phosphate [cytosol] + KDO(2)-lipid IV(A) [periplasm] | several | - | WP_092346261.1 or WP_092348195.1 or WP_092348513.1 | -
L-leucine transport via ABC system (periplasm) | ATP [cytosol] + H2O [cytosol] + L-Leucine [periplasm] → ADP [cytosol] + H+ [cytosol] + L-Leucine [cytosol] + Phosphate [cytosol] | several | - | (WP_092344926.1 and WP_092344928.1 and WP_092344930.1 and WP_092344932.1) or (WP_092344948.1 and WP_092348686.1 and WP_092348689.1 and WP_092348693.1) or (WP_092344948.1 and WP_092348686.1 and WP_092348689.1 and WP_092348693.1 and WP_092349191.1) or (WP_092347328.1 and WP_092347343.1 and WP_092347352.1 and WP_092348683.1 and WP_092349201.1) or (WP_092348683.1 and WP_092348686.1 and WP_092348689.1 and WP_092348693.1 and WP_092348696.1) or (WP_092348683.1 and WP_092348686.1 and WP_092348689.1 and WP_092348693.1 and WP_092349191.1) | -
L-lysine transport out via proton antiport (cytoplasm to periplasm) | L-Lysine [cytosol] + H+ [periplasm] → H+ [cytosol] + L-Lysine [periplasm] | several | - | WP_092344456.1 or WP_092350187.1 | -
Malate transport via proton symport (3 H) (periplasm) | 3 H+ [periplasm] + L-Malate [periplasm] → 3 H+ [cytosol] + L-Malate [cytosol] | several | - | WP_092345045.1 | -
Methanol reversible transport via diffusion (periplasm) | Methanol [periplasm] ⇌ Methanol [cytosol] | several | - | none (spontaneous) | -
L-methionine transport via ABC system (periplasm) | ATP [cytosol] + H2O [cytosol] + L-Methionine [periplasm] → ADP [cytosol] + H+ [cytosol] + L-Methionine [cytosol] + Phosphate [cytosol] | several | - | WP_092344926.1 and WP_092344928.1 and WP_092344930.1 and WP_092344932.1 | -
Nitrate transport in via proton symport (periplasm) | H+ [periplasm] + Nitrate [periplasm] → H+ [cytosol] + Nitrate [cytosol] | several | - | WP_092350391.1 | -
Oxalate:Formate antiporter (periplasm) | Formate [cytosol] + Oxalate [periplasm] ⇌ Oxalate [cytosol] + Formate [periplasm] | several | - | WP_092345482.1 | -
Phosphatidate transport via ABC system (n-C12:0, periplasm) | ATP [cytosol] + H2O [cytosol] + 1,2-didodecanoyl-sn-glycerol 3-phosphate [cytosol] → ADP [cytosol] + H+ [cytosol] + Phosphate [cytosol] + 1,2-didodecanoyl-sn-glycerol 3-phosphate [periplasm] | several | - | WP_092346261.1 or WP_092348195.1 or WP_092348513.1 | -
Phosphatidate transport via ABC system (n-C14:0, periplasm) | ATP [cytosol] + H2O [cytosol] + 1,2-ditetradecanoyl-sn-glycerol 3-phosphate [cytosol] → ADP [cytosol] + H+ [cytosol] + Phosphate [cytosol] + 1,2-ditetradecanoyl-sn-glycerol 3-phosphate [periplasm] | several | - | WP_092346261.1 or WP_092348195.1 or WP_092348513.1 | -
Phosphatidate transport via ABC system (n-C14:1, periplasm) | ATP [cytosol] + H2O [cytosol] + 1,2-ditetradec-7-enoyl-sn-glycerol 3-phosphate [cytosol] → ADP [cytosol] + H+ [cytosol] + Phosphate [cytosol] + 1,2-ditetradec-7-enoyl-sn-glycerol 3-phosphate [periplasm] | several | - | WP_092346261.1 or WP_092348195.1 or WP_092348513.1 | -
Phosphatidate transport via ABC system (n-C16:0, periplasm) | ATP [cytosol] + H2O [cytosol] + 1,2-dihexadecanoyl-sn-glycerol 3-phosphate [cytosol] → ADP [cytosol] + H+ [cytosol] + Phosphate [cytosol] + 1,2-dihexadecanoyl-sn-glycerol 3-phosphate [periplasm] | several | - | WP_092346261.1 or WP_092348195.1 or WP_092348513.1 | -
Phosphatidate transport via ABC system (n-C16:1, periplasm) | ATP [cytosol] + H2O [cytosol] + 1,2-dihexadec-9-enoyl-sn-glycerol 3-phosphate [cytosol] → ADP [cytosol] + H+ [cytosol] + Phosphate [cytosol] + 1,2-dihexadec-9-enoyl-sn-glycerol 3-phosphate [periplasm] | several | - | WP_092346261.1 or WP_092348195.1 or WP_092348513.1 | -
Phosphatidate transport via ABC system (n-C18:0, periplasm) | ATP [cytosol] + H2O [cytosol] + 1,2-dioctadecanoyl-sn-glycerol 3-phosphate [cytosol] → ADP [cytosol] + H+ [cytosol] + Phosphate [cytosol] + 1,2-dioctadecanoyl-sn-glycerol 3-phosphate [periplasm] | several | - | WP_092346261.1 or WP_092348195.1 or WP_092348513.1 | -
Phosphatidate transport via ABC system (n-C18:1, periplasm) | ATP [cytosol] + H2O [cytosol] + 1,2-dioctadec-11-enoyl-sn-glycerol 3-phosphate [cytosol] → ADP [cytosol] + H+ [cytosol] + Phosphate [cytosol] + 1,2-dioctadec-11-enoyl-sn-glycerol 3-phosphate [periplasm] | several | - | WP_092346261.1 or WP_092348195.1 or WP_092348513.1 | -
Phosphatidylethanolamine transport via ABC system (n-C12:0, periplasm) | ATP [cytosol] + H2O [cytosol] + Phosphatidylethanolamine (didodecanoyl, n-C12:0) [cytosol] → ADP [cytosol] + H+ [cytosol] + Phosphate [cytosol] + Phosphatidylethanolamine (didodecanoyl, n-C12:0) [periplasm] | several | - | WP_092346261.1 or WP_092348195.1 or WP_092348513.1 or WP_092350885.1 | -
Phosphatidylethanolamine transport via ABC system (n-C14:0, periplasm) | ATP [cytosol] + H2O [cytosol] + Phosphatidylethanolamine (ditetradecanoyl, n-C14:0) [cytosol] → ADP [cytosol] + H+ [cytosol] + Phosphate [cytosol] + Phosphatidylethanolamine (ditetradecanoyl, n-C14:0) [periplasm] | several | - | WP_092346261.1 or WP_092348195.1 or WP_092348513.1 | -
Phosphatidylethanolamine transport via ABC system (n-C14:1, periplasm) | ATP [cytosol] + H2O [cytosol] + Phosphatidylethanolamine (ditetradec-7-enoyl, n-C14:1) [cytosol] → ADP [cytosol] + H+ [cytosol] + Phosphate [cytosol] + Phosphatidylethanolamine (ditetradec-7-enoyl, n-C14:1) [periplasm] | several | - | WP_092346261.1 or WP_092348195.1 or WP_092348513.1 | -
Phosphatidylethanolamine transport via ABC system (n-C16:0, periplasm) | ATP [cytosol] + H2O [cytosol] + Phosphatidylethanolamine (dihexadecanoyl, n-C16:0) [cytosol] → ADP [cytosol] + H+ [cytosol] + Phosphate [cytosol] + Phosphatidylethanolamine (dihexadecanoyl, n-C16:0) [periplasm] | several | - | WP_092346261.1 or WP_092348195.1 or WP_092348513.1 or WP_092350885.1 | -
Phosphatidylethanolamine transport via ABC system (n-C16:1, periplasm) | ATP [cytosol] + H2O [cytosol] + Phosphatidylethanolamine (dihexadec-9enoyl, n-C16:1) [cytosol] → ADP [cytosol] + H+ [cytosol] + Phosphate [cytosol] + Phosphatidylethanolamine (dihexadec-9enoyl, n-C16:1) [periplasm] | several | - | WP_092346261.1 or WP_092348195.1 or WP_092348513.1 or WP_092350885.1 | -
Phosphatidylethanolamine transport via ABC system (n-C18:0, periplasm) | ATP [cytosol] + H2O [cytosol] + Phosphatidylethanolamine (dioctadecanoyl, n-C18:0) [cytosol] → ADP [cytosol] + H+ [cytosol] + Phosphate [cytosol] + Phosphatidylethanolamine (dioctadecanoyl, n-C18:0) [periplasm] | several | - | WP_092346261.1 or WP_092348195.1 or WP_092348513.1 or WP_092350885.1 | -
Phosphatidylethanolamine transport via ABC system (n-C18:1, periplasm) | ATP [cytosol] + H2O [cytosol] + Phosphatidylethanolamine (dioctadec-11-enoyl, n-C18:1) [cytosol] → ADP [cytosol] + H+ [cytosol] + Phosphate [cytosol] + Phosphatidylethanolamine (dioctadec-11-enoyl, n-C18:1) [periplasm] | several | - | WP_092346261.1 or WP_092348195.1 or WP_092348513.1 or WP_092350885.1 | -
Phosphatidylglycerol transport via ABC system (n-C12:0, periplasm) | ATP [cytosol] + H2O [cytosol] + Phosphatidylglycerol (didodecanoyl, n-C12:0) [cytosol] → ADP [cytosol] + H+ [cytosol] + Phosphate [cytosol] + Phosphatidylglycerol (didodecanoyl, n-C12:0) [periplasm] | several | - | WP_092346261.1 or WP_092348195.1 or WP_092348513.1 | -
Phosphatidylglycerol transport via ABC system (n-C14:0, periplasm) | ATP [cytosol] + H2O [cytosol] + Phosphatidylglycerol (ditetradecanoyl, n-C14:0) [cytosol] → ADP [cytosol] + H+ [cytosol] + Phosphate [cytosol] + Phosphatidylglycerol (ditetradecanoyl, n-C14:0) [periplasm] | several | - | WP_092346261.1 or WP_092348195.1 or WP_092348513.1 | -
Phosphatidylglycerol transport via ABC system (n-C14:1, periplasm) | ATP [cytosol] + H2O [cytosol] + Phosphatidylglycerol (ditetradec-7-enoyl, n-C14:1) [cytosol] → ADP [cytosol] + H+ [cytosol] + Phosphate [cytosol] + Phosphatidylglycerol (ditetradec-7-enoyl, n-C14:1) [periplasm] | several | - | WP_092346261.1 or WP_092348195.1 or WP_092348513.1 | -
Phosphatidylglycerol transport via ABC system (n-C16:0, periplasm) | ATP [cytosol] + H2O [cytosol] + Phosphatidylglycerol (dihexadecanoyl, n-C16:0) [cytosol] → ADP [cytosol] + H+ [cytosol] + Phosphate [cytosol] + Phosphatidylglycerol (dihexadecanoyl, n-C16:0) [periplasm] | several | - | WP_092346261.1 or WP_092348195.1 or WP_092348513.1 | -
Phosphatidylglycerol transport via ABC system (n-C16:1, periplasm) | ATP [cytosol] + H2O [cytosol] + Phosphatidylglycerol (dihexadec-9-enoyl, n-C16:1) [cytosol] → ADP [cytosol] + H+ [cytosol] + Phosphate [cytosol] + Phosphatidylglycerol (dihexadec-9-enoyl, n-C16:1) [periplasm] | several | - | WP_092346261.1 or WP_092348195.1 or WP_092348513.1 | -
Phosphatidylglycerol transport via ABC system (n-C18:0, periplasm) | ATP [cytosol] + H2O [cytosol] + Phosphatidylglycerol (dioctadecanoyl, n-C18:0) [cytosol] → ADP [cytosol] + H+ [cytosol] + Phosphate [cytosol] + Phosphatidylglycerol (dioctadecanoyl, n-C18:0) [periplasm] | several | - | WP_092346261.1 or WP_092348195.1 or WP_092348513.1 | -
Phosphatidylglycerol transport via ABC system (n-C18:1, periplasm) | ATP [cytosol] + H2O [cytosol] + Phosphatidylglycerol (dioctadec-11-enoyl, n-C18:1) [cytosol] → ADP [cytosol] + H+ [cytosol] + Phosphate [cytosol] + Phosphatidylglycerol (dioctadec-11-enoyl, n-C18:1) [periplasm] | several | - | WP_092346261.1 or WP_092348195.1 or WP_092348513.1 | -
Phosphatidylglycerophosphate transport via ABC system (n-C12:0, periplasm) | ATP [cytosol] + H2O [cytosol] + Phosphatidylglycerophosphate (didodecanoyl, n-C12:0) [cytosol] → ADP [cytosol] + H+ [cytosol] + Phosphate [cytosol] + Phosphatidylglycerophosphate (didodecanoyl, n-C12:0) [periplasm] | several | - | WP_092346261.1 or WP_092348195.1 or WP_092348513.1 or WP_092350885.1 | -
Phosphatidylglycerophosphate transport via ABC system (n-C14:0, periplasm) | ATP [cytosol] + H2O [cytosol] + Phosphatidylglycerophosphate (ditetradecanoyl, n-C14:0) [cytosol] → ADP [cytosol] + H+ [cytosol] + Phosphate [cytosol] + Phosphatidylglycerophosphate (ditetradecanoyl, n-C14:0) [periplasm] | several | - | WP_092346261.1 or WP_092348195.1 or WP_092348513.1 | -
Phosphatidylglycerophosphate transport via ABC system (n-C14:1, periplasm) | ATP [cytosol] + H2O [cytosol] + Phosphatidylglycerophosphate (ditetradec-7-enoyl, n-C14:1) [cytosol] → ADP [cytosol] + H+ [cytosol] + Phosphate [cytosol] + Phosphatidylglycerophosphate (ditetradec-7-enoyl, n-C14:1) [periplasm] | several | - | WP_092346261.1 or WP_092348195.1 or WP_092348513.1 | -
Phosphatidylglycerophosphate transport via ABC system (n-C16:0, periplasm) | ATP [cytosol] + H2O [cytosol] + Phosphatidylglycerophosphate (dihexadecanoyl, n-C16:0) [cytosol] → ADP [cytosol] + H+ [cytosol] + Phosphate [cytosol] + Phosphatidylglycerophosphate (dihexadecanoyl, n-C16:0) [periplasm] | several | - | WP_092346261.1 or WP_092348195.1 or WP_092348513.1 or WP_092350885.1 | -
Phosphatidylglycerophosphate transport via ABC system (n-C16:1, periplasm) | ATP [cytosol] + H2O [cytosol] + Phosphatidylglycerophosphate (dihexadec-9-enoyl, n-C16:1) [cytosol] → ADP [cytosol] + H+ [cytosol] + Phosphate [cytosol] + Phosphatidylglycerophosphate (dihexadec-9-enoyl, n-C16:1) [periplasm] | several | - | WP_092346261.1 or WP_092348195.1 or WP_092348513.1 or WP_092350885.1 | -
Phosphatidylglycerophosphate transport via ABC system (n-C18:0, periplasm) | ATP [cytosol] + H2O [cytosol] + Phosphatidylglycerophosphate (dioctadecanoyl, n-C18:0) [cytosol] → ADP [cytosol] + H+ [cytosol] + Phosphate [cytosol] + Phosphatidylglycerophosphate (dioctadecanoyl, n-C18:0) [periplasm] | several | - | WP_092346261.1 or WP_092348195.1 or WP_092348513.1 or WP_092350885.1 | -
Phosphatidylglycerophosphate transport via ABC system (n-C18:1, periplasm) | ATP [cytosol] + H2O [cytosol] + Phosphatidylglycerophosphate (dioctadec-11-enoyl, n-C18:1) [cytosol] → ADP [cytosol] + H+ [cytosol] + Phosphate [cytosol] + Phosphatidylglycerophosphate (dioctadec-11-enoyl, n-C18:1) [periplasm] | several | - | WP_092346261.1 or WP_092348195.1 or WP_092348513.1 or WP_092350885.1 | -
Phosphate transport in via three Na+ symporter (periplasm) | 3 Sodium [periplasm] + Phosphate [periplasm] → 3 Sodium [cytosol] + Phosphate [cytosol] | several | - | WP_092348465.1 | -
Inorganic diphosphatase (one proton translocation) (periplasm) | H2O [cytosol] + Diphosphate [cytosol] → 2 Phosphate [cytosol] + H+ [periplasm] | several | 3.6.1.1 | WP_092346304.1 | -
H+/Propionate symporter (periplasm) | H+ [periplasm] + Propionate (n-C3:0) [periplasm] → H+ [cytosol] + Propionate (n-C3:0) [cytosol] | several | - | WP_092344816.1 or WP_092344880.1 | -
Na+/Propionate symporter (periplasm) | Sodium [periplasm] + Propionate (n-C3:0) [periplasm] → Sodium [cytosol] + Propionate (n-C3:0) [cytosol] | several | - | WP_092344816.1 or WP_092344880.1 | -
Propanol transport in via proton symport (periplasm) | H+ [periplasm] + 1-Propanol [periplasm] → H+ [cytosol] + 1-Propanol [cytosol] | several | - | - | -
L-proline transport via ABC system (periplasm) | ATP [cytosol] + H2O [cytosol] + L-Proline [periplasm] → ADP [cytosol] + H+ [cytosol] + Phosphate [cytosol] + L-Proline [cytosol] | several | - | (WP_092348019.1 and WP_092348022.1 and WP_092348024.1) or (WP_092344926.1 and WP_092344928.1 and WP_092344930.1 and WP_092344932.1) | -
L-Prolinylglycine (Pro-Gly) transport via ABC system (periplasm) | ATP [cytosol] + H2O [cytosol] + L-Prolinylglycine [periplasm] → ADP [cytosol] + H+ [cytosol] + Phosphate [cytosol] + L-Prolinylglycine [cytosol] | several | - | (WP_092343892.1 and WP_092343893.1 and WP_092343894.1 and WP_092343895.1 and WP_092343896.1) or (WP_092343892.1 and WP_092343894.1 and WP_092343895.1 and WP_092343896.1 and WP_092345740.1) | -
Putrescine transport via ABC system (periplasm) | ATP [cytosol] + H2O [cytosol] + Putrescine [periplasm] → ADP [cytosol] + H+ [cytosol] + Phosphate [cytosol] + Putrescine [cytosol] | several | 3.6.3.31 | WP_092346903.1 | -
Pyruvate reversible transport via proton symport (periplasm) | H+ [periplasm] + Pyruvate [periplasm] ⇌ H+ [cytosol] + Pyruvate [cytosol] | several | - | WP_092344816.1 or WP_092344880.1 | -
Pyruvate transport via sodium symport | Sodium [periplasm] + Pyruvate [periplasm] → Sodium [cytosol] + Pyruvate [cytosol] | several | - | WP_092344816.1 or WP_092344880.1 | -
D-ribose transport via ABC system (periplasm) | ATP [cytosol] + H2O [cytosol] + D-Ribose [periplasm] → ADP [cytosol] + H+ [cytosol] + Phosphate [cytosol] + D-Ribose [cytosol] | several | 3.6.3.17 | WP_092345095.1 | -
Salmochelin S4 transport via ABC system periplasm | ATP [cytosol] + H2O [cytosol] + Salmochelin-S4 [cytosol] → ADP [cytosol] + H+ [cytosol] + Phosphate [cytosol] + Salmochelin-S4 [periplasm] | several | - | - | -
D Tartrate facilitated transport periplasm | D-tartrate [periplasm] ⇌ D-tartrate [cytosol] | several | - | - | -
D-tartrate transport via proton symport (3 H) (periplasm) | 3 H+ [periplasm] + D-tartrate [periplasm] → 3 H+ [cytosol] + D-tartrate [cytosol] | several | - | WP_092345045.1 | -
Taurine transport via ABC system (periplasm) | ATP [cytosol] + H2O [cytosol] + Taurine [periplasm] → ADP [cytosol] + H+ [cytosol] + Phosphate [cytosol] + Taurine [cytosol] | several | 3.6.3.36 | - | -
L-threonine transport via ABC system (periplasm) | ATP [cytosol] + H2O [cytosol] + L-Threonine [periplasm] → ADP [cytosol] + H+ [cytosol] + Phosphate [cytosol] + L-Threonine [cytosol] | several | - | (WP_092344948.1 and WP_092348686.1 and WP_092348689.1 and WP_092348693.1 and WP_092349191.1) or (WP_092348683.1 and WP_092348686.1 and WP_092348689.1 and WP_092348693.1 and WP_092348696.1) or (WP_092348683.1 and WP_092348686.1 and WP_092348689.1 and WP_092348693.1 and WP_092349191.1) | -
L-valine transport via ABC system (periplasm) | ATP [cytosol] + H2O [cytosol] + L-Valine [periplasm] → ADP [cytosol] + H+ [cytosol] + Phosphate [cytosol] + L-Valine [cytosol] | several | - | (WP_092344926.1 and WP_092344928.1 and WP_092344930.1 and WP_092344932.1) or (WP_092344948.1 and WP_092348686.1 and WP_092348689.1 and WP_092348693.1 and WP_092349191.1) or (WP_092347328.1 and WP_092347343.1 and WP_092347352.1 and WP_092348683.1 and WP_092349201.1) or (WP_092348683.1 and WP_092348686.1 and WP_092348689.1 and WP_092348693.1 and WP_092348696.1) or (WP_092348683.1 and WP_092348686.1 and WP_092348689.1 and WP_092348693.1 and WP_092349191.1) | -
L-arginine transport via ABC system (periplasm) | ATP [cytosol] + H2O [cytosol] + L-Arginine [periplasm] → ADP [cytosol] + L-Arginine [cytosol] + H+ [cytosol] + Phosphate [cytosol] | several | 3.6.3.21 | WP_092344926.1 and WP_092344928.1 and WP_092344930.1 and WP_092344932.1 | -
L-arginine transport out via proton antiport (cytoplasm to periplasm) | L-Arginine [cytosol] + H+ [periplasm] → H+ [cytosol] + L-Arginine [periplasm] | several | - | WP_092350187.1 | -
Arsenate reversible transport via symport (periplasm) | H+ [periplasm] + Arsenate [periplasm] ⇌ Arsenate [cytosol] + H+ [cytosol] | several | - | - | -
Arsenate transporter via sodium antiport (periplasm) | Arsenate [cytosol] + Sodium [periplasm] → Sodium [cytosol] + Arsenate [periplasm] | several | - | WP_092350457.1 | -
D-carnitine transport via ABC system (periplasm) | ATP [cytosol] + H2O [cytosol] + D-Carnitine [periplasm] → ADP [cytosol] + D-Carnitine [cytosol] + H+ [cytosol] + Phosphate [cytosol] | several | - | WP_092348019.1 and WP_092348022.1 and WP_092348024.1 | -
L-carnitine/D-carnitine antiporter (periplasm) | D-Carnitine [cytosol] + L-Carnitine [periplasm] → L-Carnitine [cytosol] + D-Carnitine [periplasm] | several | - | WP_092348967.1 | -
L-cysteine uptake via ABC system (periplasm) | ATP [cytosol] + H2O [cytosol] + L-Cysteine [periplasm] → ADP [cytosol] + L-Cysteine [cytosol] + H+ [cytosol] + Phosphate [cytosol] | several | 3.6.3.21 | - | -
L-cysteine export via facilitated transport | L-Cysteine [cytosol] → L-Cysteine [periplasm] | several | - | WP_092343948.1 | -
Indole transport via proton symport, irreversible (periplasm) | H+ [cytosol] + Indole [cytosol] → H+ [periplasm] + Indole [periplasm] | several | - | WP_092345668.1 or (WP_092345668.1 and WP_092345670.1) or (WP_092345668.1 and WP_092345670.1 and WP_092346668.1) or (WP_092345668.1 and WP_092346668.1 and WP_092350681.1) | -
Indole transport via proton symport, reversible (periplasm) | H+ [periplasm] + Indole [periplasm] ⇌ H+ [cytosol] + Indole [cytosol] | several | - | - | -

Genes: WP_092344396.1, WP_092347725.1, WP_092344816.1, WP_092344880.1, WP_092343892.1, WP_092343893.1, WP_092343894.1, WP_092343895.1, WP_092343896.1, WP_092345740.1, WP_092344926.1, WP_092344928.1, WP_092344930.1, WP_092344932.1, WP_092350187.1, WP_092350457.1, WP_092345045.1, WP_092348937.1, WP_092348019.1, WP_092348022.1, WP_092348024.1, WP_092348967.1, WP_092343948.1, WP_092348758.1, WP_092344995.1, WP_092350151.1, WP_092347409.1, WP_092347412.1, WP_092347797.1, WP_092347799.1, WP_092344948.1, WP_092348686.1, WP_092348689.1, WP_092348693.1, WP_092349191.1, WP_092347328.1, WP_092347343.1, WP_092347352.1, WP_092348683.1, WP_092349201.1, WP_092348696.1, WP_092345668.1, WP_092345670.1, WP_092346668.1, WP_092350681.1, WP_092346261.1, WP_092348195.1, WP_092348513.1, WP_092344456.1, WP_092350391.1, WP_092345482.1, WP_092350885.1, WP_092348465.1, WP_092346304.1, WP_092346903.1, WP_092345095.1

Subsystem: Transport, Inner Membrane